Pathway: Citrate cycle (TCA cycle) - Sedimentibacter sp. zth1
KEGG pathway sedz00020
Organism: Sedimentibacter sp. zth1 (Prokaryotes > Bacteria > other Bacillota > Sedimentibacter)
Derived from the reference map by orthology, which does not show that the pathway is active here.
Class: Metabolism > Carbohydrate metabolism

The citrate cycle (TCA cycle, Krebs cycle) is an important aerobic pathway for the final steps of the oxidation of carbohydrates and fatty acids. The cycle starts with acetyl-CoA, the activated form of acetate, derived from glycolysis and pyruvate oxidation for carbohydrates and from beta oxidation of fatty acids. The two-carbon acetyl group in acetyl-CoA is transferred to the four-carbon compound of oxaloacetate to form the six-carbon compound of citrate. In a series of reactions two carbons in citrate are oxidized to CO2 and the reaction pathway supplies NADH for use in the oxidative phosphorylation and other metabolic processes. The pathway also supplies important precursor metabolites including 2-oxoglutarate. At the end of the cycle the remaining four-carbon part is transformed back to oxaloacetate. According to the genome sequence data, many organisms seem to lack genes for the full cycle, but contain genes for specific segments.

## Reactions
- 2-Oxoglutarate <=> Succinyl-CoA. 2 Reduced ferredoxin + Succinyl-CoA + CO2 + 2 H+ <=> 2 Oxidized ferredoxin + 2-Oxoglutarate + CoA (R01197, EC 1.2.7.11, 1.2.7.3). Catalysed by 2-oxoglutarate/2-oxoacid ferredoxin oxidoreductase subunit alpha: JYG23_01615, JYG23_04915; 2-oxoglutarate/2-oxoacid ferredoxin oxidoreductase subunit beta: JYG23_01620, JYG23_04910; 2-oxoglutarate ferredoxin oxidoreductase subunit delta: JYG23_01610, JYG23_04920; 2-oxoglutarate ferredoxin oxidoreductase subunit gamma: JYG23_01625, JYG23_04905.
- Fumarate <=> (S)-Malate. (S)-Malate <=> Fumarate + H2O (R01082, EC 4.2.1.2). Catalysed by fumarate hydratase subunit alpha: JYG23_04795; fumarate hydratase subunit beta: JYG23_04790.
- Pyruvate <=> Acetyl-CoA. 2 Reduced ferredoxin + Acetyl-CoA + CO2 + 2 H+ <=> 2 Oxidized ferredoxin + Pyruvate + CoA (R01196, EC 1.2.7.1, 1.2.7.11). Catalysed by 2-oxoglutarate/2-oxoacid ferredoxin oxidoreductase subunit alpha: JYG23_01615, JYG23_04915; 2-oxoglutarate/2-oxoacid ferredoxin oxidoreductase subunit beta: JYG23_01620, JYG23_04910; pyruvate-ferredoxin/flavodoxin oxidoreductase: nifJ (JYG23_14290).
- Oxaloacetate => Phosphoenolpyruvate. GTP + Oxaloacetate <=> GDP + Phosphoenolpyruvate + CO2 (R00431, EC 4.1.1.32). Catalysed by phosphoenolpyruvate carboxykinase (GTP): JYG23_11550.
- Oxaloacetate => Phosphoenolpyruvate. ITP + Oxaloacetate <=> IDP + Phosphoenolpyruvate + CO2 (R00726, EC 4.1.1.32). Catalysed by phosphoenolpyruvate carboxykinase (GTP): JYG23_11550.

## Modules complete in this genome
- Gluconeogenesis, oxaloacetate => fructose-6P (M00003)
- Pyruvate oxidation, pyruvate => acetyl-CoA (M00307)
